# Solute transport > carrier-mediated transport > TOC superfamily > transport protein (NiCoT)

Organism: Solanum lycopersicum
Source: MapMan bin assignment (PLAZA 5.0)

Genes assigned to this bin (2):
- LOC101255314 (chloroplast protein FOR GROWTH AND FERTILITY 2)
- LOC101267456 (chloroplast protein FOR GROWTH AND FERTILITY 1)

Identifier: 24.2.6.3
Parent bin: Solute transport > carrier-mediated transport > TOC superfamily
